One subsystem of EMBL GEMs Shewanella waksmanii ATCC BAA 643, a genome-scale metabolic model of Shewanella waksmanii ATCC BAA 643: 16 reactions and 13 genes.
The model file names no subsystems; reactions are grouped by the subsystem or pathway that their identifiers have in BiGG, VMH, KEGG or MetaCyc, so a group may be only a fragment of its pathway.

1. S-adenosylhomocysteine nucleosidase, EC 3.2.2.9
   S-Adenosyl-L-homocysteine + H2O => Adenine + S-Ribosyl-L-homocysteine  (cytosol)
   Genes: WP_028774058.1

2. S-ribosylhomocysteine cleavage enzyme, EC 4.4.1.21
   S-Ribosyl-L-homocysteine => 4,5-dihydroxy-2,3-pentanedione + L-Homocysteine  (cytosol)
   Genes: WP_028775205.1

3. 4,5-dihydroxy-2,3-pentanedione cyclization (spontaneous)
   4,5-dihydroxy-2,3-pentanedione => H2O + 4-hydroxy-5-methyl-3(2H)-furanone  (cytosol)
   Genes: none (spontaneous)

4. Methionine synthase, EC 2.1.1.13
   5-Methyltetrahydrofolate + L-Homocysteine => H+ + L-Methionine + 5,6,7,8-Tetrahydrofolate  (cytosol)
   Genes: WP_028771565.1

5. Methionine adenosyltransferase, EC 2.5.1.6
   ATP + H2O + L-Methionine => S-Adenosyl-L-methionine + Phosphate + Diphosphate  (cytosol)
   Genes: WP_028772509.1

6. Methionine g lyase, EC 4.4.1.11
   H2O + L-Methionine => 2-Oxobutanoate + Ammonium + Methanethiol  (cytosol)
   Genes: WP_028773509.1

7. Methionine oxidation (spontaneous)
   Hydrogen peroxide + L-Methionine => H2O + L-Methionine Sulfoxide  (cytosol)
   Genes: none (spontaneous)

8. L-methionine-S-oxide reductase, EC 1.8.4.14
   L-Methionine Sulfoxide + Reduced thioredoxin => H2O + L-Methionine + Oxidized thioredoxin  (cytosol)
   Genes: WP_028772171.1 or WP_028772960.1

9. Methionine oxidation 2 (spontaneous)
   Hydrogen peroxide + L-Methionine => H2O + L-methionine-R-sulfoxide  (cytosol)
   Genes: none (spontaneous)

10. L-methionine-R-sulfoxide reductase, EC 1.8.4.14
   L-methionine-R-sulfoxide + Reduced thioredoxin => H2O + L-Methionine + Oxidized thioredoxin  (cytosol)
   Genes: WP_028772960.1

11. METS, EC 2.1.1.13
   5-Methyltetrahydrofolate + L-Homocysteine => L-Methionine + 5,6,7,8-Tetrahydrofolate  (cytosol)
   Genes: WP_028771565.1

12. Homoserine O trans acetylase, EC 2.3.1.31
   Acetyl-CoA + L-Homoserine <=> Coenzyme A + O Acetyl L homoserine  (cytosol)
   Genes: WP_028772317.1 or WP_084632485.1

13. O acetylhomoserine  thiol  lyase, EC 2.5.1.49
   Hydrogen sulfide + O Acetyl L homoserine => Acetate + H+ + L-Homocysteine  (cytosol)
   Genes: WP_028773984.1

14. Homoserine O-succinyltransferase, EC 2.3.1.46
   L-Homoserine + Succinyl-CoA => Coenzyme A + O-Succinyl-L-homoserine  (cytosol)
   Genes: WP_028772317.1

15. O-succinylhomoserine lyase (L-cysteine), EC 2.5.1.48
   L-Cysteine + O-Succinyl-L-homoserine => L-Cystathionine + H+ + Succinate  (cytosol)
   Genes: WP_028773714.1

16. Cystathionine b-lyase, EC 4.4.1.8
   L-Cystathionine + H2O => L-Homocysteine + Ammonium + Pyruvate  (cytosol)
   Genes: WP_028774010.1 or WP_084632501.1

Subsystem: Methionine Metabolism